MapMan bin: RNA biosynthesis > RNA polymerase II-dependent transcription > transcription initiation > TFIIe basal transcription factor heterodimer > subunit beta
Species: Brassica napus
Database: MapMan bin assignment (PLAZA 5.0)
Identifier: 15.3.3.3.2
Parent bin: RNA biosynthesis > RNA polymerase II-dependent transcription > transcription initiation > TFIIe basal transcription factor heterodimer

Genes assigned to this bin (14):
C02p41910 C01p13230 C02p50430 C07p10080 C02p00810 C02p44430 A07p07940 A06p29470 A02p13280 A05p13320 C04p62470 C05p29530 A01p11190 A02p26370
